Pyrroloquinoline quinone biosynthesis in Roseivivax sediminis

Class: Cofactor biosynthesis. Proteins placed by automatic annotation (unreviewed entries).

Member: pyrroloquinoline-quinone synthase (EC 1.3.3.11). Genes: pqqC (SAMN04515678_103269, A0A1I1VSZ6)
  6-(2-amino-2-carboxyethyl)-7,8-dioxo-1,2,3,4,7,8-hexahydroquinoline-2,4-dicarboxylate + 3 O2 = pyrroloquinoline quinone + 2 H2O2 + 2 H2O + H(+) [RHEA:10692]
Member: PqqA peptide cyclase (EC 1.21.98.4). Genes: pqqE (SAMN04515678_103267, A0A1I1VL83)
  [PQQ precursor protein] + S-adenosyl-L-methionine = E-Y cross-linked-[PQQ precursor protein] + 5'-deoxyadenosine + L-methionine + H(+) [RHEA:56836]
Other members. Genes: pqqB (SAMN04515678_103270, A0A1I1VL85), pqqA (SAMN04515678_103271, A0A1I1VLF9), SAMN04515678_103268 (A0A1I1VRL6)
